A KEGG organism pathway
Organism: Budorcas taxicolor (takin) (Eukaryotes > Animals > Mammals > Artiodactyla)
Projected from a reference pathway through KEGG orthologs, so not all of it need apply to this organism.

## Reaction sequence 1
1) Lactosylceramide => GM3. CMP-N-acetylneuraminate + Lactosylceramide <=> CMP + GM3 (R05937, EC 2.4.3.9). Catalysed by lactosylceramide alpha-2,3-sialyltransferase (sialyltransferase 9): ST3GAL5 (128056454).
2) GM3 => GD3. CMP-N-acetylneuraminate + GM3 <=> CMP + GD3 (R05940, EC 2.4.3.8). Catalysed by alpha-N-acetylneuraminate alpha-2,8-sialyltransferase (sialyltransferase 8A): ST8SIA1 (128048547).
3) GD3 => GT3. CMP-N-acetylneuraminate + GD3 <=> CMP + GT3 (R05947, EC 2.4.3.8). Catalysed by alpha-N-acetyl-neuraminate alpha-2,8-sialyltransferase (sialyltransferase 8E): ST8SIA5 (128067407); alpha-N-acetylneuraminate alpha-2,8-sialyltransferase (sialyltransferase 8A): ST8SIA1.

## Further reactions
  Lactosylceramide => GA2. UDP-N-acetyl-D-galactosamine + Lactosylceramide <=> UDP + GA2 (R05938, EC 2.4.1.92). Catalysed by (N-Acetylneuraminyl)-galactosylglucosylceramide N-acetylgalactosaminyltransferase: B4GALNT1 (128047491).
  GA2 => Asialo-GM1. UDP-D-galactose + GA2 <=> UDP + Asialo-GM1 (R05956, EC 2.4.1.62). Catalysed by ganglioside galactosyltransferase: B3GALT4 (128055539).
  Asialo-GM1 => GM1b. CMP-N-acetylneuraminate + Asialo-GM1 <=> CMP + GM1b (R05957, EC 2.4.3.2). Catalysed by beta-galactoside alpha-2,3-sialyltransferase (sialyltransferase 4A): ST3GAL1 (128059100); beta-galactoside alpha-2,3-sialyltransferase (sialyltransferase 4B): ST3GAL2 (128062948).
  GM1b => GD1c. CMP-N-acetylneuraminate + GM1b <=> CMP + GD1c (R05958). Catalysed by alpha-N-acetyl-neuraminate alpha-2,8-sialyltransferase (sialyltransferase 8E): ST8SIA5.
  GM1b => GD1a. CMP-N-acetylneuraminate + GM1b <=> CMP + GD1a (R05959, EC 2.4.3.7). Catalysed by N-acetylgalactosaminide alpha-2,6-sialyltransferase (sialyltransferase 7C): ST6GALNAC3 (128045578); N-acetylgalactosaminide alpha-2,6-sialyltransferase (sialyltransferase 7D): ST6GALNAC4 (128055808); N-acetylgalactosaminide alpha-2,6-sialyltransferase (sialyltransferase 7E): ST6GALNAC5 (128045329); N-acetylgalactosaminide alpha-2,6-sialyltransferase (sialyltransferase 7F): ST6GALNAC6 (128055806).
  GM3 => GM2. UDP-N-acetyl-D-galactosamine + GM3 <=> UDP + GM2 (R05939, EC 2.4.1.92). Catalysed by (N-Acetylneuraminyl)-galactosylglucosylceramide N-acetylgalactosaminyltransferase: B4GALNT1.
  GM2 => GM1. UDP-D-galactose + GM2 <=> UDP + GM1 (R05941, EC 2.4.1.62). Catalysed by ganglioside galactosyltransferase: B3GALT4.
  GM1 => GD1a. CMP-N-acetylneuraminate + GM1 <=> CMP + GD1a (R05942, EC 2.4.3.2). Catalysed by beta-galactoside alpha-2,3-sialyltransferase (sialyltransferase 4A): ST3GAL1; beta-galactoside alpha-2,3-sialyltransferase (sialyltransferase 4B): ST3GAL2.
  GD1a => GT1a. CMP-N-acetylneuraminate + GD1a <=> CMP + GT1a (R05943, EC 2.4.3.-). Catalysed by alpha-N-acetyl-neuraminate alpha-2,8-sialyltransferase (sialyltransferase 8E): ST8SIA5.
  GD1a => GT1aalpha. CMP-N-acetylneuraminate + GD1a <=> CMP + GT1aalpha (R05945). Catalysed by N-acetylgalactosaminide alpha-2,6-sialyltransferase (sialyltransferase 7F): ST6GALNAC6.
  GM1 => GM2. GM1 + H2O <=> GM2 + D-Galactose (R06010, EC 3.2.1.23). Catalysed by beta-galactosidase: GLB1 (128043430).
  GM2 => GM3. GM2 + H2O <=> GM3 + N-Acetyl-D-galactosamine (R06004, EC 3.2.1.52). Catalysed by hexosaminidase: HEXA (128054092), 128066152, HEXB (128066245).
  GD3 => GD2. UDP-N-acetyl-D-galactosamine + GD3 <=> UDP + GD2 (R05946, EC 2.4.1.92). Catalysed by (N-Acetylneuraminyl)-galactosylglucosylceramide N-acetylgalactosaminyltransferase: B4GALNT1.
  GD2 => GD1b. UDP-D-galactose + GD2 <=> UDP + GD1b (R05948, EC 2.4.1.62). Catalysed by ganglioside galactosyltransferase: B3GALT4.
  GD1b => GT1b. CMP-N-acetylneuraminate + GD1b <=> CMP + GT1b (R05949, EC 2.4.3.2). Catalysed by beta-galactoside alpha-2,3-sialyltransferase (sialyltransferase 4A): ST3GAL1; beta-galactoside alpha-2,3-sialyltransferase (sialyltransferase 4B): ST3GAL2.
  GT1b => GQ1b. CMP-N-acetylneuraminate + GT1b <=> CMP + GQ1b (R05950, EC 2.4.99.-). Catalysed by alpha-N-acetyl-neuraminate alpha-2,8-sialyltransferase (sialyltransferase 8E): ST8SIA5.
  GT1b => GQ1balpha. CMP-N-acetylneuraminate + GT1b <=> CMP + GQ1balpha (R05951). Catalysed by N-acetylgalactosaminide alpha-2,6-sialyltransferase (sialyltransferase 7F): ST6GALNAC6.
  GT3 => GT2. UDP-N-acetyl-D-galactosamine + GT3 <=> UDP + GT2 (R05952, EC 2.4.1.92). Catalysed by (N-Acetylneuraminyl)-galactosylglucosylceramide N-acetylgalactosaminyltransferase: B4GALNT1.
  GT2 => GT1c. UDP-D-galactose + GT2 <=> UDP + GT1c (R05953, EC 2.4.1.62). Catalysed by ganglioside galactosyltransferase: B3GALT4.

## Other genes on the map
  SLC33A1 (128049153): MFS transporter, PAT family, solute carrier family 33 (acetyl-CoA transportor), member 1 [K03372; EC 2.3.1.-]

Name of this pathway: Glycosphingolipid biosynthesis - ganglio series - Budorcas taxicolor (takin)
KEGG pathway btax00604
Class: Metabolism > Glycan biosynthesis and metabolism

## Modules complete in this genome
  Glycosphingolipid biosynthesis, ganglio series, LacCer => GT3 (M00069)
